Biotin metabolism - Plasmodium relictum
KEGG pathway prel00780
Organism: Plasmodium relictum (Eukaryotes > Protists > Alveolates > Apicomplexans)
Projected from a reference pathway through KEGG orthologs, so not all of it need apply to this organism.
Only part of this genome's gene assignments is listed here.
Class: Metabolism > Metabolism of cofactors and vitamins

Pimeloyl-ACP biosynthesis, BioC-BioH pathway, malonyl-ACP => pimeloyl-ACP (module M00572, partly present):
1) Malonyl-[acyl-carrier protein] => Malonyl-[acp] methyl ester. Reaction R09543.
2) Malonyl-[acp] methyl ester => 3-Ketoglutaryl-[acp] methyl ester. Malonyl-[acp] methyl ester + Malonyl-[acyl-carrier protein] <=> 3-Ketoglutaryl-[acp] methyl ester + CO2 + Acyl-carrier protein (R10115, EC 2.3.1.179). Catalysed by 3-oxoacyl-[acyl-carrier-protein] synthase II: FabB/FabF (PRELSG_1122000).
3) 3-Ketoglutaryl-[acp] methyl ester => 3-Hydroxyglutaryl-[acp] methyl ester. 3-Ketoglutaryl-[acp] methyl ester + NADPH + H+ <=> 3-Hydroxyglutaryl-[acp] methyl ester + NADP+ (R10116, EC 1.1.1.100). Catalysed by 3-oxoacyl-[acyl-carrier protein] reductase: FabG (PRELSG_0720500).
4) 3-Hydroxyglutaryl-[acp] methyl ester => Enoylglutaryl-[acp] methyl ester. 3-Hydroxyglutaryl-[acp] methyl ester <=> Enoylglutaryl-[acp] methyl ester + H2O (R10117, EC 4.2.1.59). Catalysed by 3-hydroxyacyl-[acyl-carrier-protein] dehydratase: FabZ (PRELSG_1205300).
5) Enoylglutaryl-[acp] methyl ester => Glutaryl-[acp] methyl ester. Enoylglutaryl-[acp] methyl ester + NADPH + H+ <=> Glutaryl-[acp] methyl ester + NADP+ (R10118, EC 1.3.1.10). Catalysed by enoyl-[acyl-carrier protein] reductase I: ENR (PRELSG_1133000).
6) Glutaryl-[acp] methyl ester => 3-Ketopimeloyl-[acp] methyl ester. Glutaryl-[acp] methyl ester + Malonyl-[acyl-carrier protein] <=> 3-Ketopimeloyl-[acp] methyl ester + CO2 + Acyl-carrier protein (R10119, EC 2.3.1.179). Catalysed by 3-oxoacyl-[acyl-carrier-protein] synthase II: FabB/FabF.
7) 3-Ketopimeloyl-[acp] methyl ester => 3-Hydroxypimeloyl-[acp] methyl ester. 3-Ketopimeloyl-[acp] methyl ester + NADPH + H+ <=> 3-Hydroxypimeloyl-[acp] methyl ester + NADP+ (R10120, EC 1.1.1.100). Catalysed by 3-oxoacyl-[acyl-carrier protein] reductase: FabG.
8) 3-Hydroxypimeloyl-[acp] methyl ester => Enoylpimeloyl-[acp] methyl ester. 3-Hydroxypimeloyl-[acp] methyl ester <=> Enoylpimeloyl-[acp] methyl ester + H2O (R10121, EC 4.2.1.59). Catalysed by 3-hydroxyacyl-[acyl-carrier-protein] dehydratase: FabZ.
9) Enoylpimeloyl-[acp] methyl ester => Pimeloyl-[acyl-carrier protein] methyl ester. Enoylpimeloyl-[acp] methyl ester + NADPH + H+ <=> Pimeloyl-[acyl-carrier protein] methyl ester + NADP+ (R10122, EC 1.3.1.10). Catalysed by enoyl-[acyl-carrier protein] reductase I: ENR.
10) Pimeloyl-[acyl-carrier protein] methyl ester => Pimeloyl-[acyl-carrier protein]. Reaction R09725.
